Cholesterol biosynthesis in Oreochromis aureus

Class: Steroid biosynthesis. Proteins placed by automatic annotation (unreviewed entries).

Member: diphosphomevalonate decarboxylase (EC 4.1.1.33). Genes: mvda (A0A668TN78)
  (R)-5-diphosphomevalonate + ATP = isopentenyl diphosphate + ADP + CO2 + phosphate [RHEA:23732]
Member: 7-dehydrocholesterol reductase (EC 1.3.1.21). Genes: DHCR7 (A0A668RPS3)
  cholesterol + NADP(+) = 7-dehydrocholesterol + NADPH + H(+) [RHEA:23984]
  7-dehydrodesmosterol + NADPH + H(+) = desmosterol + NADP(+) [RHEA:46740]
Member: Delta(14)-sterol reductase (EC 1.3.1.70). Genes: TM7SF2 (A0A668SJY2)
  5alpha-cholest-8,14-dien-3beta-ol + NADPH + H(+) = 5alpha-cholest-8-en-3beta-ol + NADP(+) [RHEA:46456]
  4,4-dimethyl-8,14-cholestadien-3beta-ol + NADPH + H(+) = 4,4-dimethyl-5alpha-cholest-8-en-3beta-ol + NADP(+) [RHEA:46812]
  4,4-dimethyl-5alpha-cholesta-8,24-dien-3beta-ol + NADP(+) = 4,4-dimethyl-5alpha-cholesta-8,14,24-trien-3beta-ol + NADPH + H(+) [RHEA:18561]
Member: Delta(14)-sterol reductase (EC 1.3.1.70). Genes: LBR (A0A668RB27)
  4,4-dimethyl-8,14-cholestadien-3beta-ol + NADPH + H(+) = 4,4-dimethyl-5alpha-cholest-8-en-3beta-ol + NADP(+) [RHEA:46812]
  4,4-dimethyl-5alpha-cholesta-8,24-dien-3beta-ol + NADP(+) = 4,4-dimethyl-5alpha-cholesta-8,14,24-trien-3beta-ol + NADPH + H(+) [RHEA:18561]
  5alpha-cholest-8,14-dien-3beta-ol + NADPH + H(+) = 5alpha-cholest-8-en-3beta-ol + NADP(+) [RHEA:46456]
